Glycine, serine and threonine metabolism in unclassified Clostridiales 5 (metagenomic species pangenome msp_0912)
Subsystem of Gut microbiome atlas model msp_0912, a genome-scale metabolic model of unclassified Clostridiales 5 (metagenomic species pangenome msp_0912). It holds 19 reactions.
The model file names no subsystems; reactions are grouped by the subsystem or pathway that their identifiers have in BiGG, VMH, KEGG or MetaCyc, so a group may be only a fragment of its pathway.

reaction | equation | compartment | EC | gene rule | PMID
rxn00274: Succinyl-CoA:glycine C-succinyl-transferase(decarboxylating) | CoA + L-2-Amino-acetoacetate → Acetyl-CoA + Glycine | cytosol | 2.3.1.29, 2.3.1.37 | - | -
rxn00275: Glycine:2-oxoglutarate aminotransferase | 2-Oxoglutarate + Glycine ⇌ L-Glutamate + Glyoxalate | cytosol | 2.6.1.4 | - | -
rxn02914: 3-Phosphoserine:2-oxoglutarate aminotransferase | 2-Oxoglutarate + phosphoserine ⇌ L-Glutamate + 3-Phosphonooxypyruvate | cytosol | 2.6.1.52 | - | -
rxn01101: 3-Phospho-D-glycerate:NAD+ 2-oxidoreductase | NADH + H+ + 3-Phosphonooxypyruvate → NAD + 3-Phosphoglycerate | cytosol | 1.1.1.95 | - | -
rxn00541: L-Threonine acetaldehyde-lyase | Glycine + Acetaldehyde → L-Threonine | cytosol | 4.1.2.5 | - | -
rxn00737: L-threonine ammonia-lyase | L-Threonine → NH3 + 2-Oxobutyrate | cytosol | 4.3.1.19 | - | -
rxn00742: L-Cystathionine Lysteine-lyase (deaminating) | H2O + Cystathionine ⇌ NH3 + L-Cysteine + 2-Oxobutyrate | cytosol | 4.4.1.1 | - | -
rxn00692: 5,10-Methylenetetrahydrofolate:glycine hydroxymethyltransferase | H2O + Glycine + 5-10-Methylenetetrahydrofolate ⇌ L-Serine + Tetrahydrofolate | cytosol | 2.1.2.1 | - | -
rxn00165: L-serine ammonia-lyase | L-Serine → NH3 + Pyruvate | cytosol | 4.2.1.13, 4.3.1.15, 4.3.1.17, 4.3.1.19 | - | -
rxn06044: CDPdiacylglycerol:L-serine 3-O-phosphatidyltransferase | L-Serine + CDP-diacylglycerol → CMP + H+ + ps_BS | cytosol | 2.7.8.8 | - | -
rxn00337: ATP:L-aspartate 4-phosphotransferase | ATP + L-Aspartate + H+ ⇌ ADP + 4-Phospho-L-aspartate | cytosol | 2.7.2.4 | - | -
rxn01643: L-Aspartate-4-semialdehyde:NADP+ oxidoreductase (phosphorylating) | NADP + Phosphate + L-Aspartate4-semialdehyde ⇌ NADPH + 4-Phospho-L-aspartate | cytosol | 1.2.1.11 | - | -
rxn01011: D-Glycerate:NADP+ 2-oxidoreductase | NADH + H+ + Hydroxypyruvate → NAD + Glycerate | cytosol | 1.1.1.26, 1.1.1.29, 1.1.1.81 | - | -
rxn01013: D-Glycerate:NADP+ 2-oxidoreductase | NADPH + H+ + Hydroxypyruvate → NADP + Glycerate | cytosol | 1.1.1.79, 1.1.1.81 | - | -
rxn01068: L-Threonine:NAD+ oxidoreductase | NADH + H+ + L-2-Amino-acetoacetate → NAD + L-Threonine | cytosol | 1.1.1.103 | - | -
rxn01300: ATP:L-homoserine O-phosphotransferase | ATP + L-Homoserine → ADP + O-Phospho-L-homoserine | cytosol | 2.7.1.39 | - | -
rxn01069: O-Phospho-L-homoserine phospho-lyase (adding water) | H2O + O-Phospho-L-homoserine → Phosphate + H+ + L-Threonine | cytosol | 4.2.3.1, 4.2.99.2 | - | -
rxn04142: L-Allothreonine acetaldehyde-lyase | L-Allothreonine → Glycine + Acetaldehyde | cytosol | 4.1.2.5 | - | -
rxn06493: dihydrolipoylprotein:NAD+ oxidoreductase | NAD + Dihydrolipolprotein ⇌ NADH + H+ + Lipoylprotein | cytosol | 1.8.1.4 | - | -